Organism: Caviibacterium pharyngocola. Proteins placed by automatic annotation (unreviewed entries).

Sub-pathway: 7,8-diaminononanoate from 8-amino-7-oxononanoate (SAM route)
Step 1 of 1: adenosylmethionine--8-amino-7-oxononanoate transaminase (EC 2.6.1.62). Genes: bioA (CVP04_03285, A0A2M8RXP6)
  (8S)-8-amino-7-oxononanoate + S-adenosyl-L-methionine = S-adenosyl-4-methylsulfanyl-2-oxobutanoate + (7R,8S)-7,8-diammoniononanoate [RHEA:16861]

Sub-pathway: biotin from 7,8-diaminononanoate
Step 1 of 2: dethiobiotin synthase (EC 6.3.3.3). Genes: bioD (CVP04_07755, A0A2M8RUZ8)
  (7R,8S)-7,8-diammoniononanoate + CO2 + ATP = (4R,5S)-dethiobiotin + ADP + phosphate + 3 H(+) [RHEA:15805]
Step 1 of 2: dethiobiotin synthase (EC 6.3.3.3). Genes: bioD (CVP04_03305, A0A2M8RXQ8)
  (7R,8S)-7,8-diammoniononanoate + CO2 + ATP = (4R,5S)-dethiobiotin + ADP + phosphate + 3 H(+) [RHEA:15805]
  (7R,8S)-8-amino-7-(carboxyamino)nonanoate + ATP = (4R,5S)-dethiobiotin + ADP + phosphate + H(+) [RHEA:63684]
Step 2 of 2: biotin synthase (EC 2.8.1.6). Genes: bioB (CVP04_04645, A0A2M8RX02)
  (4R,5S)-dethiobiotin + (sulfur carrier)-SH + 2 reduced [2Fe-2S]-[ferredoxin] + 2 S-adenosyl-L-methionine = (sulfur carrier)-H + biotin + 2 5'-deoxyadenosine + 2 L-methionine + 2 oxidized [2Fe-2S]-[ferredoxin] [RHEA:22060]

Not placed at a step:
Member: malonyl-[acyl-carrier protein] O-methyltransferase (EC 2.1.1.197). Genes: bioC (CVP04_03300, A0A2M8RXQ0)
  malonyl-[ACP] + S-adenosyl-L-methionine = malonyl-[ACP] methyl ester + S-adenosyl-L-homocysteine [RHEA:17105]
Member: 8-amino-7-oxononanoate synthase (EC 2.3.1.47). Genes: bioF (CVP04_03290, A0A2M8RXQ3)
  6-carboxyhexanoyl-[ACP] + L-alanine + H(+) = (8S)-8-amino-7-oxononanoate + holo-[ACP] + CO2 [RHEA:42288]

Pathway: biotin biosynthesis (cofactor biosynthesis) in Caviibacterium pharyngocola.
